Protein translocation > chloroplast > thylakoid membrane Sec1 translocation system > component SecY1
Dioscorea dumetorum, MapMan bin assignment (PLAZA 5.0)

Identifier: 23.1.5.2
Parent bin: Protein translocation > chloroplast > thylakoid membrane Sec1 translocation system

Genes assigned to this bin (2):
- DDU586G0014
- DDU775G0264
